Fatty Acid Metabolism in Jeotgalicoccus psychrophilus DSM 19085
Subsystem of EMBL GEMs Jeotgalicoccus psychrophilus DSM 19085, a genome-scale metabolic model of Jeotgalicoccus psychrophilus DSM 19085. It holds 7 reactions.
The model file names no subsystems; reactions are grouped by the subsystem or pathway that their identifiers have in BiGG, VMH, KEGG or MetaCyc, so a group may be only a fragment of its pathway.

- ATP + 7 CoA + 6 FAD + 6 H2O + 6 NAD+ + Tetradecanoate (n-C14:0) => 7 Acetyl-CoA + AMP + 6 FADH2 + 6 H+ + 6 NADH + Diphosphate in the cytosol. Fatty acid oxidation (tetradecanoate), no gene assigned.
- ATP + 9 CoA + 7 FAD + 8 H2O + 8 NAD+ + Octadecenoate (n-C18:1) => 9 Acetyl-CoA + AMP + 7 FADH2 + 8 H+ + 8 NADH + Diphosphate in the cytosol. FAO10, no gene assigned.
- ATP + 8 CoA + 6 FAD + 7 H2O + Hexadecenoate (n-C16:1) + 7 NAD+ => 8 Acetyl-CoA + AMP + 6 FADH2 + 7 H+ + 7 NADH + Diphosphate in the cytosol. FAO11, no gene assigned.
- H2O + Phosphatidylethanolamine (dihexadecanoyl, n-C16:0) => 2-Acyl-sn-glycero-3-phosphoethanolamine (n-C16:0) + H+ + Hexadecanoate (n-C16:0) in the cytosol. PLIPA1E160 (EC 3.1.1.32), no gene assigned.
- ATP + 8 CoA + 7 FAD + 7 H2O + Hexadecanoate (n-C16:0) + 7 NAD+ => 8 Acetyl-CoA + AMP + 7 FADH2 + 7 H+ + 7 NADH + Diphosphate in the cytosol. Fatty acid oxidation (n-C16:0), no gene assigned.
- H2O + Phosphatidylethanolamine (dioctadecanoyl, n-C18:0) => 2-Acyl-sn-glycero-3-phosphoethanolamine (n-C18:0) + H+ + Octadecanoate (n-C18:0) in the cytosol. PLIPA1E180 (EC 3.1.1.32), no gene assigned.
- ATP + 9 CoA + 8 FAD + 8 H2O + 8 NAD+ + Octadecanoate (n-C18:0) => 9 Acetyl-CoA + AMP + 8 FADH2 + 8 H+ + 8 NADH + Diphosphate in the cytosol. Fatty acid oxidation (octadecanoate), no gene assigned.